L-arabinan degradation in Testicularia cyperi

Class: Glycan metabolism. Proteins placed by automatic annotation (unreviewed entries).

Other members. Genes: BCV70DRAFT_202529 (A0A317XI83), BCV70DRAFT_34449 (A0A317XKN5), BCV70DRAFT_193121 (A0A317XM49)
